EMBL GEMs Pseudoruegeria lutimaris DSM 25294: Fructose and mannose metabolism
Organism: Pseudoruegeria lutimaris DSM 25294
3 reactions and 4 genes.
The model file names no subsystems; reactions are grouped by the subsystem or pathway that their identifiers have in BiGG, VMH, KEGG or MetaCyc, so a group may be only a fragment of its pathway.

reaction | equation | compartment | EC | gene rule | PMID
FBA2: D Fructose 1 phosphate D glyceraldehyde 3 phosphate lyase | D-Fructose 1-phosphate <=> Dihydroxyacetone phosphate + D-Glyceraldehyde | cytosol | 4.1.2.13 | WP_093156311.1 or WP_093156728.1 | -
RMNt: L-rhamnose transport via proton symport | H+ [extracellular space] + L-Rhamnose [extracellular space] => H+ [cytosol] + L-Rhamnose [cytosol] | several | - | - | -
SBTD_D2: D sorbitol dehydrogenase  D fructose producing | NAD+ + D-Sorbitol => D-Fructose + H+ + NADH | cytosol | 1.1.1.15 | WP_093153252.1 or WP_093156562.1 | -

Genes: WP_093156311.1, WP_093156728.1, WP_093153252.1, WP_093156562.1